Ubiquinone biosynthesis in Genlisea aurea

Class: Cofactor biosynthesis. Proteins placed by automatic annotation (unreviewed entries).

Other members. Genes: M569_00828 (S8EMM1)
